Heme synthesis in Escherichia hermannii NBRC 105704
Subsystem of AGORA2 Escherichia hermannii NBRC 105704, a genome-scale metabolic model of Escherichia hermannii NBRC 105704, version 2.01. It holds 9 reactions and 8 genes.

reaction | equation | compartment | EC | gene rule | PMID
Ferrochelatase, Cytosol | Fe2+ + Protoporphyrin => 2 proton + Protoheme | cytosol | - | g.24323.CDS.3284 | -
Heme O synthase | Farnesyl diphosphate + Water + Protoheme => Heme O + Diphosphate | cytosol | 2.5.1.- | g.24323.CDS.539 | -
glutamate-1-semialdehyde aminotransferase | L-Glutamate 1-semialdehyde <=> 5-Amino-4-oxopentanoate | cytosol | 5.4.3.8 | g.24323.CDS.2929 | -
Porphobilinogen Synthase | 2 5-Amino-4-oxopentanoate => 2 Water + proton + Porphobilinogen | cytosol | 4.2.1.24 | g.24323.CDS.2960 | -
Hydroxymethylbilane Synthase | Water + 4 Porphobilinogen => Hydroxymethylbilane + 4 Ammonium | cytosol | 2.5.1.61, 4.3.1.8 | g.24323.CDS.3025 | -
Uroporphyrinogen-Iii Synthase | Hydroxymethylbilane => Water + Uroporphyrinogen III | cytosol | 4.2.1.75 | g.24323.CDS.3170 | -
Uroporphyrinogen Decarboxylase (Uroporphyrinogen Iii) | 4 proton + Uroporphyrinogen III => 4 Carbon dioxide + Coproporphyrinogen III | cytosol | 4.1.1.37 | g.24323.CDS.4079 | -
Coproporphyrinogen Oxidase (O2 Required) | Coproporphyrinogen III + 2 proton + O2 => 2 Carbon dioxide + 2 Water + Protoporphyrinogen IX | cytosol | 1.3.3.3 | g.24323.CDS.996 | -
uroporphyrinogen decarboxylase (uroporphyrinogen I) | UroporphyrinogenI + 4 proton => 4 Carbon dioxide + Coproporphyrinogen I | cytosol | 4.1.1.37 | g.24323.CDS.4079 | -

Genes: g.24323.CDS.996, g.24323.CDS.3284, g.24323.CDS.2929, g.24323.CDS.539, g.24323.CDS.3025, g.24323.CDS.2960, g.24323.CDS.3170, g.24323.CDS.4079